L-tryptophan biosynthesis in Novosphingobium fuchskuhlense

Class: Amino-acid biosynthesis. Proteins placed by automatic annotation (unreviewed entries).

Sub-pathway: L-tryptophan from chorismate
Step 2 of 5: anthranilate phosphoribosyltransferase (EC 2.4.2.18). Genes: trpD (AQZ52_10690, A0A124JUE0)
  N-(5-phospho-beta-D-ribosyl)anthranilate + diphosphate = 5-phospho-alpha-D-ribose 1-diphosphate + anthranilate [RHEA:11768]
Step 3 of 5: phosphoribosylanthranilate isomerase (EC 5.3.1.24). Genes: trpF (AQZ52_17230, A0A117UTI2)
  N-(5-phospho-beta-D-ribosyl)anthranilate = 1-(2-carboxyphenylamino)-1-deoxy-D-ribulose 5-phosphate [RHEA:21540]
Step 4 of 5: indole-3-glycerol-phosphate synthase (EC 4.1.1.48). Genes: trpC (AQZ52_10685, A0A124JUE2)
  1-(2-carboxyphenylamino)-1-deoxy-D-ribulose 5-phosphate + H(+) = (1S,2R)-1-C-(indol-3-yl)glycerol 3-phosphate + CO2 + H2O [RHEA:23476]
Step 5 of 5: tryptophan synthase (EC 4.2.1.20). Genes: trpB (AQZ52_17225, A0A117UTF2), trpA (AQZ52_17220, A0A117UTG3)
  (1S,2R)-1-C-(indol-3-yl)glycerol 3-phosphate + L-serine = D-glyceraldehyde 3-phosphate + L-tryptophan + H2O [RHEA:10532]
